ammonia assimilation cycle II

Organism: Boechera stricta
Source: BstrictaCyc enzyme list, placed on PMN pathways by enzyme name (computationally predicted pathway/genome database)

Identifier: PWY-6964
Synonyms: GS/GOGAT pathway
Pathway class: Ammonia Assimilation
Part of: superpathway of ammonia assimilation (plants)
Evidence in the reference record: computational

Summary (from the reference record of this pathway):
The primary nitrogen assimilation routes in photosynthetic eukaryotes and prokaryotes are nitrogen fixation, nitrate assimilation, and ammonia assimilation. Ammonia is liberated by photorespiration, protein and amino acid metabolism, and the breakdown of nitrogen transport compounds. The rate of ammonia generation during photorespiration is about 10 times the rate of nitrate assimilation. The ammonia released from photorespiration is immediately re-assimilated via the ammonia assimilation cycle. The net result of this cycle is the conversion of one molecule of ammonia to one molecule of glutamate at the expense of one ATP molecule. The pathway includes two steps catalyzed by glutamine synthetase (GS) and glutamate synthase (also known as glutamine oxoglutarate aminotansferase or GOGAT), and thus is often referred to as the GS/GOGAT pathway. Two types of GOGAT are known in photosynthetic organisms - NADH-dependent, and ferredoxin-dependent. NADH-GOGAT is found in the nucleus of vascular plants, fungi, and diatoms (see ammonia assimilation cycle I). The ferredoxin-dependent enzyme is only found in Cyanobacteria and photosynthetic eukaryotes (this pathway). An NADPH-dependent version of GOGAT is found in non-photosynthetic bacteria and archaea (see ammonia assimilation cycle III).

Steps:
1. ammonium + L-glutamate + ATP => H+ + L-glutamine + ADP + phosphate (EC 6.3.1.2; GLUTAMINESYN-RXN)
   enzyme: glutamine synthetase, encoded by Bostr.19424s0888, Bostr.9638s0080, Bostr.11793s0072, Bostr.26959s0298, Bostr.29044s0054, Bostr.25219s0551, Bostr.2902s0394
2. 2-oxoglutarate + L-glutamine + 2 reduced ferredoxin [iron-sulfur] cluster + 2 H+ => 2 L-glutamate + 2 oxidized ferredoxin [iron-sulfur] cluster (EC 1.4.7.1; GLUTAMATE-SYNTHASE-FERREDOXIN-RXN)
   enzyme: glutamate dehydrogenase (ferredoxin), encoded by Bostr.2128s0032, Bostr.9345s0009

Genes (9): Bostr.19424s0888, Bostr.9638s0080, Bostr.11793s0072, Bostr.26959s0298, Bostr.29044s0054, Bostr.25219s0551, Bostr.2902s0394, Bostr.2128s0032, Bostr.9345s0009
